Protein ubiquitination in Calocera cornea HHB12733

Class: Protein modification. Proteins placed by automatic annotation (unreviewed entries).

Other members. Genes: CALCODRAFT_486273 (A0A165DTE2), CALCODRAFT_485517 (A0A165EB54), CALCODRAFT_518938 (A0A165EMR4), CALCODRAFT_484206 (A0A165F4T0), CALCODRAFT_270194 (A0A165G8X2), CALCODRAFT_516913 (A0A165GM64), CALCODRAFT_516764 (A0A165GS41), CALCODRAFT_493053 (A0A165I2I1), CALCODRAFT_492802 (A0A165I7A2), CALCODRAFT_429528 (A0A165I8X1), CALCODRAFT_465620 (A0A165IEI1), CALCODRAFT_492540 (A0A165IET5), CALCODRAFT_492541 (A0A165IEU5), CALCODRAFT_514427 (A0A165JN65)
